DNA replication in Corynebacterium renale

Class: Genetic information processing. Proteins placed by automatic annotation (unreviewed entries).

Member: ribonucleoside-diphosphate reductase (EC 1.17.4.1). Genes: ATK06_1195 (A0A2A9DND1), ATK06_1193 (A0A2A9DNZ0), ATK06_1304 (A0A2A9DQE8)
  a 2'-deoxyribonucleoside 5'-diphosphate + [thioredoxin]-disulfide + H2O = a ribonucleoside 5'-diphosphate + [thioredoxin]-dithiol [RHEA:23252]
